Path2Models BMID000000140482: Fructose and mannose metabolism
Organism: Rickettsia slovaca (strain 13-B)
4 reactions and 2 genes.
The model assigns no subsystems; reactions are grouped by the KEGG pathway of their KEGG reaction, so a group may be only a fragment of its pathway. Arrows are two-way because the pipeline did not curate directions.

1. D-mannose 6-phosphate 1,6-phosphomutase, EC 5.4.2.8
   alpha-D-mannose 1-phosphate(2-) <-> D-mannopyranose 6-phosphate(2-)  (intracellular)
   Genes: RSL_RS03400 [Rsl_766] or MetaCyc_GJCO_650_MONOMER
   KEGG R01818

2. D-Fructose-1,6-bisphosphate 1-phosphohydrolase, EC 3.1.3.11
   H2O + D-fructofuranose 1,6-bisphosphate(4-) <-> beta-D-fructofuranose 6-phosphate(2-) + phosphate  (intracellular)
   KEGG R00762, R04780

3. D-fructose-1,6-bisphosphate D-glyceraldehyde-3-phosphate-lyase (glycerone-phosphate-forming), EC 4.1.2.13
   D-fructofuranose 1,6-bisphosphate(4-) <-> D-glyceraldehyde 3-phosphate + glycerone phosphate  (intracellular)
   KEGG R01068, R01070

4. D-glyceraldehyde-3-phosphate aldose-ketose-isomerase, EC 5.3.1.1
   glycerone phosphate <-> D-glyceraldehyde 3-phosphate  (intracellular)
   KEGG R01015